Pathway: Riboflavin metabolism - Akkermansia massiliensis
KEGG pathway amak00740
Organism: Akkermansia massiliensis (Prokaryotes > Bacteria > Verrucomicrobiota > Akkermansia)
Derived from the reference map by orthology, which does not show that the pathway is active here.
Class: Metabolism > Metabolism of cofactors and vitamins

Riboflavin biosynthesis, plants and bacteria, GTP => riboflavin/FMN/FAD (module M00125, partly present)
1) GTP => 2,5-Diamino-6-(5-phospho-D-ribosylamino)pyrimidin-4(3H)-one. GTP + 4 H2O <=> Formate + 2,5-Diamino-6-(5-phospho-D-ribosylamino)pyrimidin-4(3H)-one + 2 Orthophosphate (R00425, EC 3.5.4.25). Catalysed by 3,4-dihydroxy 2-butanone 4-phosphate synthase / GTP cyclohydrolase II: J5W79_02605.
2) 2,5-Diamino-6-(5-phospho-D-ribosylamino)pyrimidin-4(3H)-one => 5-Amino-6-(5'-phosphoribosylamino)uracil. 2,5-Diamino-6-(5-phospho-D-ribosylamino)pyrimidin-4(3H)-one + H2O <=> 5-Amino-6-(5'-phosphoribosylamino)uracil + Ammonia (R03459, EC 3.5.4.26). Catalysed by diaminohydroxyphosphoribosylaminopyrimidine deaminase / 5-amino-6-(5-phosphoribosylamino)uracil reductase: ribD (J5W79_05945).
3) 5-Amino-6-(5'-phosphoribosylamino)uracil => 5-Amino-6-(5'-phospho-D-ribitylamino)uracil. 5-Amino-6-(5'-phospho-D-ribitylamino)uracil + NADP+ <=> 5-Amino-6-(5'-phosphoribosylamino)uracil + NADPH + H+ (R03458, EC 1.1.1.193). Catalysed by diaminohydroxyphosphoribosylaminopyrimidine deaminase / 5-amino-6-(5-phosphoribosylamino)uracil reductase: ribD.
4) 5-Amino-6-(5'-phospho-D-ribitylamino)uracil => 5-Amino-6-(1-D-ribitylamino)uracil. Reaction R07280. No gene is listed for this step.
5) New starting compound: D-Ribulose 5-phosphate => L-3,4-Dihydroxybutan-2-one 4-phosphate. D-Ribulose 5-phosphate <=> L-3,4-Dihydroxybutan-2-one 4-phosphate + Formate (R07281, EC 4.1.99.12). Catalysed by 3,4-dihydroxy 2-butanone 4-phosphate synthase / GTP cyclohydrolase II: J5W79_02605.
6) 5-Amino-6-(1-D-ribitylamino)uracil + L-3,4-Dihydroxybutan-2-one 4-phosphate => 6,7-Dimethyl-8-(D-ribityl)lumazine. 5-Amino-6-(1-D-ribitylamino)uracil + L-3,4-Dihydroxybutan-2-one 4-phosphate <=> 6,7-Dimethyl-8-(D-ribityl)lumazine + 2 H2O + Orthophosphate (R04457, EC 2.5.1.78). Catalysed by 6,7-dimethyl-8-ribityllumazine synthase: ribH (J5W79_02610).
7) 6,7-Dimethyl-8-(D-ribityl)lumazine => Riboflavin. 2 6,7-Dimethyl-8-(D-ribityl)lumazine <=> Riboflavin + 5-Amino-6-(1-D-ribitylamino)uracil (R00066, EC 2.5.1.9). Catalysed by riboflavin synthase: J5W79_09460.
8) Riboflavin => FMN. ATP + Riboflavin <=> ADP + FMN (R00549, EC 2.7.1.26). Catalysed by riboflavin kinase / FMN adenylyltransferase: ribF (J5W79_06320).
9) FMN => FAD. ATP + FMN <=> Diphosphate + FAD (R00161, EC 2.7.7.2). Catalysed by riboflavin kinase / FMN adenylyltransferase: ribF.

Further reactions
* Dimethylallyl diphosphate => Dimethylallyl phosphate. Dimethylallyl diphosphate + H2O <=> Dimethylallyl phosphate + Orthophosphate (R12896, EC 3.6.1.-). Catalysed by ADP-ribose diphosphatase: J5W79_13195.
* Prenol => Dimethylallyl phosphate. Prenol + ATP <=> Dimethylallyl phosphate + ADP (R12897, EC 2.7.1.-). Catalysed by hydroxyethylthiazole kinase: thiM (J5W79_10835).
